One subsystem of EMBL GEMs Aeromonas schubertii WL1483, a genome-scale metabolic model of Aeromonas schubertii WL1483: 162 reactions and 160 genes.
The model file names no subsystems; reactions are grouped by the subsystem or pathway that their identifiers have in BiGG, VMH, KEGG or MetaCyc, so a group may be only a fragment of its pathway.

1. 4-amino-4-deoxychorismate synthase, EC 2.6.1.85
   Chorismate + L-Glutamine => 4-amino-4-deoxychorismate + L-Glutamate  (cytosol)
   Genes: WP_060583997.1 and WP_082634826.1

2. 4-aminobenzoate synthase, EC 4.1.3.38
   4-amino-4-deoxychorismate => 4-Aminobenzoate + H+ + Pyruvate  (cytosol)
   Genes: WP_050664848.1 or WP_060586093.1

3. Dihydropteroate synthase, EC 2.5.1.15
   4-Aminobenzoate + 6-hydroxymethyl-dihydropterin pyrophosphate => Dihydropteroate + Diphosphate  (cytosol)
   Genes: WP_060584213.1

4. Dihydrofolate synthase, EC 6.3.2.17
   ATP + Dihydropteroate + L-Glutamate => ADP + 7,8-Dihydrofolate + H+ + Phosphate  (cytosol)
   Genes: WP_060586504.1

5. Dihydrofolate reductase, EC 1.5.1.3
   7,8-Dihydrofolate + H+ + NADPH <=> NADP+ + 5,6,7,8-Tetrahydrofolate  (cytosol)
   Genes: WP_050667674.1 or WP_060587316.1

6. 1-deoxy-D-xylulose 5-phosphate synthase, EC 2.2.1.7
   Glyceraldehyde 3-phosphate + H+ + Pyruvate => CO2 + 1-deoxy-D-xylulose 5-phosphate  (cytosol)
   Genes: WP_060584205.1

7. 1-deoxy-D-xylulose reductoisomerase, EC 1.1.1.267
   1-deoxy-D-xylulose 5-phosphate + H+ + NADPH => 2-C-methyl-D-erythritol 4-phosphate + NADP+  (cytosol)
   Genes: WP_060586937.1

8. 2-C-methyl-D-erythritol 4-phosphate cytidylyltransferase, EC 2.7.7.60
   2-C-methyl-D-erythritol 4-phosphate + CTP + H+ => 4-(cytidine 5'-diphospho)-2-C-methyl-D-erythritol + Diphosphate  (cytosol)
   Genes: WP_060584071.1

9. 4-(cytidine 5'-diphospho)-2-C-methyl-D-erythritol kinase, EC 2.7.1.148
   4-(cytidine 5'-diphospho)-2-C-methyl-D-erythritol + ATP => 2-phospho-4-(cytidine 5'-diphospho)-2-C-methyl-D-erythritol + ADP + H+  (cytosol)
   Genes: WP_060584057.1

10. 2-C-methyl-D-erythritol 2,4-cyclodiphosphate synthase, EC 4.6.1.12
   2-phospho-4-(cytidine 5'-diphospho)-2-C-methyl-D-erythritol => 2-C-methyl-D-erythritol 2,4-cyclodiphosphate + CMP  (cytosol)
   Genes: WP_050667354.1

11. 2C-methyl-D-erythritol 2,4 cyclodiphosphate dehydratase
   2-C-methyl-D-erythritol 2,4-cyclodiphosphate + NADH => 1-hydroxy-2-methyl-2-(E)-butenyl 4-diphosphate + H2O + NAD+  (cytosol)
   Genes: WP_050664716.1

12. 1-hydroxy-2-methyl-2-(E)-butenyl 4-diphosphate reductase (dmpp), EC 1.17.1.2
   H+ + 1-hydroxy-2-methyl-2-(E)-butenyl 4-diphosphate + NADH => Dimethylallyl diphosphate + H2O + NAD+  (cytosol)
   Genes: WP_050667817.1 or WP_060585556.1

13. Dimethylallyltranstransferase, EC 2.5.1.1
   Dimethylallyl diphosphate + Isopentenyl diphosphate => Geranyl diphosphate + Diphosphate  (cytosol)
   Genes: WP_060584207.1

14. Geranyltranstransferase, EC 2.5.1.10
   Geranyl diphosphate + Isopentenyl diphosphate => Farnesyl diphosphate + Diphosphate  (cytosol)
   Genes: WP_060584207.1

15. Heme O synthase, EC 2.5.1.-
   Farnesyl diphosphate + H2O + Protoheme => Heme O + Diphosphate  (cytosol)
   Genes: WP_060586838.1 or WP_060587109.1

16. Octaprenyl pyrophosphate synthase, EC 2.5.1.90
   Farnesyl diphosphate + 5 Isopentenyl diphosphate => All-trans-Octaprenyl diphosphate + 5 Diphosphate  (cytosol)
   Genes: WP_050667669.1

17. 1,4-dihydroxy-2-naphthoate octaprenyltransferase
   1,4-Dihydroxy-2-naphthoate + All-trans-Octaprenyl diphosphate => 2-Demethylmenaquinone 8 + CO2 + H+ + Diphosphate  (cytosol)
   Genes: WP_050667852.1

18. S-adenosylmethione:2-demethylmenaquinone methyltransferase
   2-Demethylmenaquinone 8 + S-Adenosyl-L-methionine => S-Adenosyl-L-homocysteine + H+ + Menaquinone 8  (cytosol)
   Genes: WP_050665385.1 or WP_050666380.1

19. L-aspartate oxidase
   L-Aspartate + Menaquinone 8 => H+ + Iminoaspartate + Menaquinol 8  (cytosol)
   Genes: WP_050667443.1

20. Quinolinate synthase, EC 2.5.1.72
   Dihydroxyacetone phosphate + Iminoaspartate => 2 H2O + Phosphate + Quinolinate  (cytosol)
   Genes: WP_060587154.1

21. Nicotinate-nucleotide diphosphorylase (carboxylating), EC 2.4.2.19
   2 H+ + 5-Phospho-alpha-D-ribose 1-diphosphate + Quinolinate => CO2 + Nicotinate D-ribonucleotide + Diphosphate  (cytosol)
   Genes: WP_060587253.1

22. 1,4-dihydroxy-2-naphthoate octaprenyltransferase, EC 2.5.1.74
   1,4-Dihydroxy-2-naphthoate + H+ + All-trans-Octaprenyl diphosphate => 2-Demethylmenaquinol 8 + CO2 + Diphosphate  (cytosol)
   Genes: WP_050667852.1

23. S-adenosylmethione:2-demthylmenaquinole methyltransferase (menaquinone 8), EC 2.1.1.163
   2-Demethylmenaquinol 8 + S-Adenosyl-L-methionine => S-Adenosyl-L-homocysteine + H+ + Menaquinol 8  (cytosol)
   Genes: WP_050665385.1 or WP_082634920.1

24. Hydroxybenzoate octaprenyltransferase, EC 2.5.1.39
   4-Hydroxybenzoate + All-trans-Octaprenyl diphosphate => 3-Octaprenyl-4-hydroxybenzoate + Diphosphate  (cytosol)
   Genes: WP_060583302.1

25. Octaprenyl-hydroxybenzoate decarboxylase, EC 4.1.1.98
   3-Octaprenyl-4-hydroxybenzoate + H+ => 2-Octaprenylphenol + CO2  (cytosol)
   Genes: WP_060588165.1

26. 2-Octaprenylphenol hydroxylase
   2-Octaprenylphenol + 0.5 O2 => 2-Octaprenyl-6-hydroxyphenol  (cytosol)
   Genes: WP_060588031.1

27. Undecaprenyl diphosphate synthase, EC 2.5.1, 2.5.1.31, 2.5.1.
   Farnesyl diphosphate + 8 Isopentenyl diphosphate => 8 Diphosphate + Undecaprenyl diphosphate  (cytosol)
   Genes: WP_050666906.1

28. Isopentenyl-diphosphate D-isomerase, EC 5.3.3.2
   Isopentenyl diphosphate <=> Dimethylallyl diphosphate  (cytosol)
   Genes: WP_060584827.1

29. 1-hydroxy-2-methyl-2-(E)-butenyl 4-diphosphate reductase (ipdp), EC 1.17.1.2
   H+ + 1-hydroxy-2-methyl-2-(E)-butenyl 4-diphosphate + NADH => H2O + Isopentenyl diphosphate + NAD+  (cytosol)
   Genes: WP_050667817.1 or WP_060585556.1

30. 2C-methyl-D-erythritol 2,4 cyclodiphosphate dehydratase
   2-C-methyl-D-erythritol 2,4-cyclodiphosphate + 2 Flavodoxin reduced + H+ => 2 Flavodoxin semi oxidized + 1-hydroxy-2-methyl-2-(E)-butenyl 4-diphosphate + H2O  (cytosol)
   Genes: (WP_050664716.1 and WP_050667074.1) or (WP_050664716.1 and WP_060583964.1)

31. Pyridoxine 5'-phosphate synthase
   1-deoxy-D-xylulose 5-phosphate + NAD+ + O-Phospho-4-hydroxy-L-threonine => CO2 + H+ + 2 H2O + NADH + Pyridoxine 5'-phosphate + Phosphate  (cytosol)
   Genes: WP_050667452.1 and WP_060587560.1

32. Pyridoxine 5'-phosphate oxidase, EC 1.4.3.5
   O2 + Pyridoxine 5'-phosphate => Hydrogen peroxide + Pyridoxal 5'-phosphate  (cytosol)
   Genes: WP_060585037.1 or WP_060587578.1

33. D-alanine transaminase
   D-Alanine + Pyridoxal 5'-phosphate => Pyridoxamine 5'-phosphate + Pyruvate  (cytosol)
   Genes: WP_050666073.1 or WP_060585538.1 or (WP_050666073.1 and WP_060585538.1)

34. Hypothetical enyme, EC 3.1.3.74
   H2O + Pyridoxamine 5'-phosphate => Phosphate + Pyridoxamine  (cytosol)
   Genes: WP_050665525.1

35. Pyridoxamine kinase, EC 2.7.1.35
   ATP + Pyridoxamine => ADP + H+ + Pyridoxamine 5'-phosphate  (cytosol)
   Genes: WP_060586924.1

36. Pyridoxamine 5'-phosphate oxidase, EC 1.4.3.5
   H2O + O2 + Pyridoxamine 5'-phosphate => Hydrogen peroxide + Ammonium + Pyridoxal 5'-phosphate  (cytosol)
   Genes: WP_060585037.1 or WP_060587578.1

37. Alanine transaminase
   L-Alanine + Pyridoxal 5'-phosphate => Pyridoxamine 5'-phosphate + Pyruvate  (cytosol)
   Genes: WP_050666073.1 or WP_060585538.1 or (WP_050666073.1 and WP_060585538.1)

38. Pyridoxal 5-phosphate phosphatase, EC 3.1.3.74
   H2O + Pyridoxal 5'-phosphate => Phosphate + Pyridoxal  (cytosol)
   Genes: WP_050665525.1 or WP_060583621.1 or WP_060588191.1

39. Pyridoxal kinase, EC 2.7.1.35
   ATP + Pyridoxal => ADP + H+ + Pyridoxal 5'-phosphate  (cytosol)
   Genes: WP_060586924.1

40. Pyridoxine 5-phosphate phosphatase, EC 3.1.3.74
   H2O + Pyridoxine 5'-phosphate => Phosphate + Pyridoxine  (cytosol)
   Genes: WP_050665525.1

41. Pyridoxine kinase, EC 2.7.1.35
   ATP + Pyridoxine => ADP + H+ + Pyridoxine 5'-phosphate  (cytosol)
   Genes: WP_060586924.1

42. Thiazole phosphate synthesis
   ATP + L-Cysteine + 1-deoxy-D-xylulose 5-phosphate + L-Tyrosine => 4-Methyl-5-(2-phosphoethyl)-thiazole + L-Alanine + AMP + CO2 + H+ + H2O + Diphosphate + 4-Hydroxy-benzyl alcohol  (cytosol)
   Genes: WP_060584570.1 or (WP_058628284.1 and WP_060584589.1 and WP_060587715.1 and WP_060587716.1 and WP_060587718.1) or (WP_042009043.1 and WP_050665062.1 and WP_058628284.1 and WP_060587715.1 and WP_060587716.1 and WP_060587718.1)

43. Thiamine-phosphate diphosphorylase, EC 2.5.1.3
   2-Methyl-4-amino-5-hydroxymethylpyrimidine diphosphate + 4-Methyl-5-(2-phosphoethyl)-thiazole + H+ => Diphosphate + Thiamin monophosphate  (cytosol)
   Genes: WP_060587720.1

44. Thiamine-phosphate kinase, EC 2.7.4.16
   ATP + Thiamin monophosphate => ADP + Thiamine diphosphate  (cytosol)
   Genes: WP_058628284.1 or WP_060584570.1

45. 2-oxoglutarate decarboxylase, EC 4.1.1.71
   2-Oxoglutarate + H+ + Thiamine diphosphate => CO2 + Succinate semialdehyde-thiamin diphosphate anion  (cytosol)
   Genes: WP_060583798.1

46. 2-succinyl-6-hydroxy-2,4-cyclohexadiene 1-carboxylate synthase
   Isochorismate + Succinate semialdehyde-thiamin diphosphate anion => 2-Succinyl-6-hydroxy-2,4-cyclohexadiene-1-carboxylate + Pyruvate + Thiamine diphosphate  (cytosol)
   Genes: WP_060583798.1

47. O-succinylbenzoate-CoA synthase, EC 4.2.1.113
   2-Succinyl-6-hydroxy-2,4-cyclohexadiene-1-carboxylate => H2O + O-Succinylbenzoate  (cytosol)
   Genes: WP_060588202.1

48. O-succinylbenzoate-CoA ligase, EC 6.2.1.26
   ATP + CoA + O-Succinylbenzoate => AMP + Diphosphate + O-Succinylbenzoyl-CoA  (cytosol)
   Genes: WP_060583789.1

49. 1,4-dihydroxy-2-napthoyl-CoA synthase
   H+ + O-Succinylbenzoyl-CoA => 1,4-dihydroxy-2-napthoyl-CoA + H2O  (cytosol)
   Genes: WP_060583791.1

50. 1,4-dihydroxy-2-napthoyl-CoA thioesterase
   1,4-dihydroxy-2-napthoyl-CoA + H2O => CoA + 1,4-Dihydroxy-2-naphthoate + H+  (cytosol)
   Genes: WP_060587158.1

51. Naphthoate synthase, EC 4.1.3.36
   O-Succinylbenzoyl-CoA => CoA + 1,4-Dihydroxy-2-naphthoate  (cytosol)
   Genes: WP_060583791.1

52. Thiamin pyrophosphatase, EC 3.6.1.15
   H2O + Thiamine diphosphate => H+ + Phosphate + Thiamin monophosphate  (cytosol)
   Genes: WP_060585498.1

53. Thiazole phosphate synthesis
   ATP + Dehydroglycine + 1-deoxy-D-xylulose 5-phosphate + H+ + IscS with bound sulfur + NADPH => 4-Methyl-5-(2-phosphoethyl)-thiazole + AMP + CO2 + 2 H2O + IscS sulfur acceptor protein + NADP+ + Diphosphate  (cytosol)
   Genes: WP_042009043.1 and WP_050665062.1 and WP_058628284.1 and WP_060587715.1 and WP_060587718.1

54. ISC Cysteine desulfuration
   L-Cysteine + IscS sulfur acceptor protein => L-Alanine + IscS with bound sulfur  (cytosol)
   Genes: WP_050665062.1

55. ISC [2Fe-2S] regeneration
   [2Fe-1S] desulfurated iron-sulfur cluster + IscS with bound sulfur + IscU scaffold protein => 4 H+ + IscS sulfur acceptor protein + IscU with bound [2Fe-2S] cluster  (cytosol)
   Genes: WP_050665062.1 and WP_050665063.1

56. ISC [2Fe-2S] Synthesis II
   FADH2 + 2 Fe2+ + 2 IscS with bound sulfur + IscU with bound [2Fe-2S] cluster => FAD + 6 H+ + 2 IscS sulfur acceptor protein + IscU with two bound [2Fe-2S] clusters  (cytosol)
   Genes: WP_050665062.1 and WP_050665063.1 and WP_050666393.1

57. ISC [4Fe-4S] Reduction
   FADH2 + 2 H+ + IscU with two bound [2Fe-2S] clusters => FAD + IscU with bound [4Fe-4S] cluster  (cytosol)
   Genes: WP_050665063.1

58. ISC [4Fe-4S] Transfer
   4 H+ + IscU with bound [4Fe-4S] cluster => [4Fe-4S] iron-sulfur cluster + IscU scaffold protein  (cytosol)
   Genes: WP_050665063.1 and WP_050665064.1

59. Lipoate synthase
   [4Fe-4S] iron-sulfur cluster + 2 S-Adenosyl-L-methionine + H+ + NAD+ + Octanoate (protein bound) => [2Fe-2S] iron-sulfur cluster + 2 5'-Deoxyadenosine + 2 Fe2+ + Lipoate (protein bound) + 2 L-Methionine + NADH  (cytosol)
   Genes: WP_050666635.1

60. Biotin synthase
   [2Fe-2S] iron-sulfur cluster + S-Adenosyl-L-methionine + Dethiobiotin => [2Fe-1S] desulfurated iron-sulfur cluster + Biotin + 5'-Deoxyadenosine + H+ + L-Methionine  (cytosol)
   Genes: WP_060584740.1

61. Biotin synthase, EC 2.8.1.6
   Dethiobiotin + 2 Sulfur <=> Biotin + Hydrogen sulfide  (cytosol)

62. 5'-deoxyadenosine nuclosidase
   5'-Deoxyadenosine + H2O => 5'-deoxyribose + Adenine  (cytosol)
   Genes: WP_060585078.1

63. Ferrochelatase, EC 4.99.1.1
   Fe2+ + Protoporphyrin => 2 H+ + Protoheme  (cytosol)
   Genes: WP_060588286.1

64. Sirohydrochlorin ferrochelatase, EC 4.99.1.4
   Fe2+ + Sirohydrochlorin => 3 H+ + Siroheme  (cytosol)
   Genes: WP_060587071.1 or WP_060587840.1

65. ISC [2Fe-2S] Transfer
   4 H+ + IscU with bound [2Fe-2S] cluster => [2Fe-2S] iron-sulfur cluster + IscU scaffold protein  (cytosol)
   Genes: WP_050665063.1 and WP_050665064.1

66. MoaD sulfuration (nadh, assumed)
   IscS with bound sulfur + MoaD Protein with bound AMP + NADH => AMP + IscS sulfur acceptor protein + MoaD Protein with thiocarboxylate + NAD+  (cytosol)
   Genes: WP_050665062.1 and WP_050666252.1

67. Molybdopterin synthase
   Cyclic pyranopterin monophosphate + Cu2+ + 2 MoaD Protein with thiocarboxylate => 5 H+ + 2 MoaD Protein with carboxylate + Molybdopterin  (cytosol)
   Genes: WP_050666252.1 and WP_082634802.1

68. Molybdopterin synthase sulfurylase
   ATP + H+ + MoaD Protein with carboxylate => MoaD Protein with bound AMP + Diphosphate  (cytosol)
   Genes: WP_060585654.1

69. Molybdopterin adenylyltransferase, EC 2.7.7.75
   ATP + H+ + Molybdopterin => Adenylated molybdopterin + Diphosphate  (cytosol)
   Genes: WP_050666254.1 or WP_060587183.1

70. Bis-molybdenum cofactor synthase
   Molybdenum cofactor + Adenylated molybdopterin => AMP + Bis-molybdenum cofactor + Cu2+  (cytosol)
   Genes: WP_060585657.1

71. Bis-molybdopterin guanine dinucleotide synthase (single GDP)
   Bis-molybdenum cofactor + GTP + H+ => Bis-molybdopterin mono-guanine dinucleotide + Diphosphate  (cytosol)
   Genes: WP_050664603.1 or WP_060585196.1

72. Bis-molybdopterin guanine dinucleotide synthase
   Bis-molybdopterin mono-guanine dinucleotide + GTP + H+ => Bis-molybdopterin guanine dinucleotide + Diphosphate  (cytosol)
   Genes: WP_050664603.1 or WP_060585196.1

73. Molybdenum cofactor synthase
   2 H+ + Molybdate + Adenylated molybdopterin => AMP + Cu2+ + H2O + Molybdenum cofactor  (cytosol)
   Genes: WP_060585657.1

74. Gamma-glutamylcysteine synthetase, EC 6.3.2.2
   ATP + L-Cysteine + L-Glutamate => ADP + Gamma-L-Glutamyl-L-cysteine + H+ + Phosphate  (cytosol)
   Genes: WP_060587335.1

75. Glutathione synthetase, EC 6.3.2.3
   ATP + Gamma-L-Glutamyl-L-cysteine + Glycine => ADP + Reduced glutathione + H+ + Phosphate  (cytosol)
   Genes: WP_050666864.1

76. Glutathione oxidoreductase, EC 1.8.1.7
   Oxidized glutathione + H+ + NADPH <=> 2 Reduced glutathione + NADP+  (cytosol)
   Genes: WP_060586825.1 or WP_060588023.1

77. Glutamyl-tRNA synthetase, EC 6.1.1.24
   ATP + L-Glutamate + TRNA (Glu) => AMP + L-Glutamyl-tRNA(Glu) + Diphosphate  (cytosol)
   Genes: WP_060584134.1

78. Glutamyl-tRNA reductase, EC 1.2.1.70
   L-Glutamyl-tRNA(Glu) + H+ + NADPH => L-Glutamate 1-semialdehyde + NADP+ + TRNA (Glu)  (cytosol)
   Genes: WP_050667347.1

79. Glutamate-1-semialdehyde aminotransferase, EC 5.4.3.8
   L-Glutamate 1-semialdehyde <=> 5-Amino-4-oxopentanoate  (cytosol)
   Genes: WP_060584434.1 or WP_060587141.1

80. Porphobilinogen synthase, EC 4.2.1.24
   2 5-Amino-4-oxopentanoate => H+ + 2 H2O + Porphobilinogen  (cytosol)
   Genes: WP_060588025.1

81. Hydroxymethylbilane synthase, EC 4.3.1.8
   H2O + 4 Porphobilinogen => Hydroxymethylbilane + 4 Ammonium  (cytosol)
   Genes: WP_060588188.1

82. Uroporphyrinogen-III synthase, EC 4.2.1.75
   Hydroxymethylbilane => H2O + Uroporphyrinogen III  (cytosol)
   Genes: WP_060583459.1

83. Uroporphyrinogen methyltransferase, EC 2.1.1.107
   2 S-Adenosyl-L-methionine + Uroporphyrinogen III => 2 S-Adenosyl-L-homocysteine + Dihydrosirohydrochlorin + H+  (cytosol)
   Genes: WP_060583457.1 or WP_060587071.1 or WP_060587840.1

84. Sirohydrochlorin dehydrogenase (NAD), EC 1.3.1.76
   Dihydrosirohydrochlorin + NAD+ => H+ + NADH + Sirohydrochlorin  (cytosol)
   Genes: WP_060587071.1 or WP_060587840.1

85. Uroporphyrinogen decarboxylase (uroporphyrinogen III), EC 4.1.1.37
   4 H+ + Uroporphyrinogen III => 4 CO2 + Coproporphyrinogen III  (cytosol)
   Genes: WP_050666181.1

86. Coproporphyrinogen oxidase (O2 required), EC 1.3.3.3
   Coproporphyrinogen III + 2 H+ + O2 => 2 CO2 + 2 H2O + Protoporphyrinogen IX  (cytosol)
   Genes: WP_060586304.1 or WP_060587802.1

87. Protoporphyrinogen oxidase (aerobic), EC 1.3.3.4
   1.5 O2 + Protoporphyrinogen IX => 3 H2O + Protoporphyrin  (cytosol)
   Genes: WP_050665374.1 or WP_060584059.1

88. Protoporphyrinogen oxidase (anaerobic), EC 1.3.3.4
   3 Fumarate + Protoporphyrinogen IX => Protoporphyrin + 3 Succinate  (cytosol)
   Genes: WP_050665374.1

89. Oxygen Independent coproporphyrinogen-III oxidase, EC 1.3.99.22
   2 S-Adenosyl-L-methionine + Coproporphyrinogen III => 2 CO2 + 2 5'-Deoxyadenosine + 2 L-Methionine + Protoporphyrinogen IX  (cytosol)
   Genes: WP_060587603.1 or WP_060587792.1

90. O-Phospho-4-hydroxy-L-threonine:2-oxoglutarate aminotransferase, EC 2.6.1.52
   L-Glutamate + 2-Oxo-3-hydroxy-4-phosphobutanoate <=> 2-Oxoglutarate + O-Phospho-4-hydroxy-L-threonine  (cytosol)
   Genes: WP_060586406.1

91. 4-Hydroxy-L-threonine synthase, EC 4.2.3.1
   H2O + O-Phospho-4-hydroxy-L-threonine => 4-Hydroxy-L-threonine + Phosphate  (cytosol)
   Genes: WP_060586979.1

92. 4-Hydroxy-L-threonine kinase, EC 2.7.1
   4-Hydroxy-L-threonine + ATP => ADP + H+ + O-Phospho-4-hydroxy-L-threonine  (cytosol)
   Genes: WP_060588312.1

93. 4-amino-2-methyl-5-phosphomethylpyrimidine synthetase
   5-amino-1-(5-phospho-D-ribosyl)imidazole + H2O => 4-Amino-2-methyl-5-phosphomethylpyrimidine + 2 Formate + 4 H+  (cytosol)
   Genes: WP_060587722.1

94. Phosphomethylpyrimidine kinase, EC 2.7.4.7
   4-Amino-2-methyl-5-phosphomethylpyrimidine + ATP => 2-Methyl-4-amino-5-hydroxymethylpyrimidine diphosphate + ADP  (cytosol)

95. 2-Methyl-4-amino-5-hydroxymethylpyrimidine diphosphatase
   2-Methyl-4-amino-5-hydroxymethylpyrimidine diphosphate + H2O => 4-Amino-2-methyl-5-phosphomethylpyrimidine + H+ + Phosphate  (cytosol)
   Genes: WP_060583621.1 or WP_060585498.1

96. 4-amino-2-methyl-5-phosphomethylpyrimidine synthetase
   5-amino-1-(5-phospho-D-ribosyl)imidazole + H2O + NAD+ => 4-Amino-2-methyl-5-phosphomethylpyrimidine + 2 Formate + 3 H+ + NADH  (cytosol)
   Genes: WP_060587722.1

97. Aspartate 1-decarboxylase, EC 4.1.1.15
   L-Aspartate + H+ => Beta-Alanine + CO2  (cytosol)
   Genes: WP_060584121.1

98. Pantothenate synthase, EC 6.3.2.1
   Beta-Alanine + ATP + (R)-Pantoate => AMP + H+ + (R)-Pantothenate + Diphosphate  (cytosol)
   Genes: WP_060587014.1

99. Pantothenate kinase, EC 2.7.1.33
   ATP + (R)-Pantothenate => D-4'-Phosphopantothenate + ADP + H+  (cytosol)
   Genes: WP_060588054.1

100. Phosphopantothenate-cysteine ligase, EC 6.3.2.5
   D-4'-Phosphopantothenate + CTP + L-Cysteine => N-((R)-4-Phosphopantothenoyl)-L-cysteine + CMP + H+ + Diphosphate  (cytosol)
   Genes: WP_050665301.1

101. Phosphopantothenoylcysteine decarboxylase, EC 4.1.1.36
   N-((R)-4-Phosphopantothenoyl)-L-cysteine + H+ => CO2 + Pantetheine 4'-phosphate  (cytosol)
   Genes: WP_050665301.1

102. Pantetheine-phosphate adenylyltransferase, EC 2.7.7.3
   ATP + H+ + Pantetheine 4'-phosphate => Dephospho-CoA + Diphosphate  (cytosol)
   Genes: WP_050665306.1

103. Dephospho-CoA kinase, EC 2.7.1.24
   ATP + Dephospho-CoA => ADP + CoA + H+  (cytosol)
   Genes: WP_060587256.1

104. L-aspartate oxidase
   L-Aspartate + Ubiquinone-8 => H+ + Iminoaspartate + Ubiquinol-8  (cytosol)
   Genes: WP_050667443.1

105. L-aspartate oxidase, EC 1.5.99
   L-Aspartate + Fumarate => H+ + Iminoaspartate + Succinate  (cytosol)
   Genes: WP_050667443.1

106. L-aspartate oxidase, EC 1.4.3.16
   L-Aspartate + O2 => H+ + Hydrogen peroxide + Iminoaspartate  (cytosol)
   Genes: WP_050667443.1

107. Biotin synthase (ala-L producing)
   L-Cysteine + Dethiobiotin => L-Alanine + Biotin + 2 H+  (cytosol)
   Genes: WP_060584740.1

108. Biotin synthase, EC 2.8.1.6
   S-Adenosyl-L-methionine + Dethiobiotin + Sulfur => Biotin + 5'-Deoxyadenosine + H+ + L-Methionine  (cytosol)
   Genes: WP_060584740.1

109. Chorismate pyruvate lyase, EC 4.1.3.40
   Chorismate => 4-Hydroxybenzoate + Pyruvate  (cytosol)
   Genes: WP_050665652.1

110. Cyclic pyranopterin monophosphate synthase, EC 4.1.99.18
   GTP + H2O => Cyclic pyranopterin monophosphate + Diphosphate  (cytosol)
   Genes: WP_060585625.1 and WP_060585640.1

111. 3,4-Dihydroxy-2-butanone-4-phosphate synthase, EC 4.1.99.12
   D-Ribulose 5-phosphate => 3,4-dihydroxy-2-butanone 4-phosphate + Formate + H+  (cytosol)
   Genes: WP_060584564.1

112. Riboflavin synthase, EC 2.5.1.78
   4-(1-D-Ribitylamino)-5-aminouracil + 3,4-dihydroxy-2-butanone 4-phosphate => 6,7-Dimethyl-8-(1-D-ribityl)lumazine + 2 H2O + Phosphate  (cytosol)
   Genes: WP_060586226.1

113. Riboflavin synthase, EC 2.5.1.9
   2 6,7-Dimethyl-8-(1-D-ribityl)lumazine => 4-(1-D-Ribitylamino)-5-aminouracil + Riboflavin  (cytosol)
   Genes: WP_050665834.1 or WP_060584562.1

114. Flavin reductase, EC 1.5.1.41
   H+ + NADPH + Riboflavin => NADP+ + Reduced riboflavin  (cytosol)
   Genes: WP_060588164.1 or (WP_060584010.1 and WP_060584015.1)

115. Flavin reductase (NAD), EC 1.5.1.41
   H+ + NADH + Riboflavin => NAD+ + Reduced riboflavin  (cytosol)
   Genes: WP_060588164.1

116. Riboflavin kinase, EC 2.7.1.26
   ATP + Riboflavin => ADP + FMN + H+  (cytosol)
   Genes: WP_060583720.1

117. FMN adenylyltransferase, EC 2.7.7.2
   ATP + FMN + H+ => FAD + Diphosphate  (cytosol)
   Genes: WP_060583720.1

118. FMN reductase, EC 1.5.1.42
   FMN + H+ + NADH => Reduced FMN + NAD+  (cytosol)
   Genes: WP_060587329.1 or WP_060588164.1

119. FMN reductase, EC 1.5.1.39
   FMN + H+ + NADPH => Reduced FMN + NADP+  (cytosol)
   Genes: WP_060588164.1 or (WP_060584010.1 and WP_060584015.1)

120. Erythrose 4-phosphate dehydrogenase, EC 1.2.1.72
   D-Erythrose 4-phosphate + H2O + NAD+ <=> 4-Phospho-D-erythronate + 2 H+ + NADH  (cytosol)
   Genes: WP_050667222.1 or WP_060584373.1

121. Erythronate 4-phosphate (4per) dehydrogenase, EC 1.1.1.290
   4-Phospho-D-erythronate + NAD+ <=> H+ + NADH + 2-Oxo-3-hydroxy-4-phosphobutanoate  (cytosol)
   Genes: WP_060586511.1

122. FAD reductase, EC 1.5.1.45
   FAD + H+ + NADH => FADH2 + NAD+  (cytosol)
   Genes: WP_060588164.1

123. FAD reductase, EC 1.5.1.45
   FAD + H+ + NADPH => FADH2 + NADP+  (cytosol)
   Genes: WP_060584010.1 and WP_060584015.1

124. Fe(III) reduction
   FADH2 + 2 Fe3+ => FAD + 2 Fe2+ + 2 H+  (cytosol)
   Genes: WP_060588164.1

125. GDP diphosphokinase, EC 2.7.6.5
   ATP + GDP => AMP + H+ + Guanosine 3',5'-bis(diphosphate)  (cytosol)
   Genes: WP_060583554.1 or WP_060584330.1

126. Guanosine-3',5'-bis(diphosphate) 3'-diphosphatase, EC 3.1.7.2
   H2O + Guanosine 3',5'-bis(diphosphate) => GDP + Diphosphate  (cytosol)
   Genes: WP_060583554.1

127. GTP cyclohydrolase I, EC 3.5.4.16
   GTP + H2O => 2-Amino-4-hydroxy-6-(erythro-1,2,3-trihydroxypropyl)dihydropteridine triphosphate + Formate + H+  (cytosol)
   Genes: WP_060585659.1

128. Dihydroneopterin triphosphate pyrophosphatase, EC 3.6.1.67
   2-Amino-4-hydroxy-6-(erythro-1,2,3-trihydroxypropyl)dihydropteridine triphosphate + H2O => Dihydroneopterin monophosphate + H+ + Diphosphate  (cytosol)
   Genes: WP_050666594.1 or WP_060583455.1 or WP_060586375.1 or WP_082178049.1

129. Dihydroneopterin monophosphate dephosphorylase, EC 3.6.1.-
   Dihydroneopterin monophosphate + H2O => Dihydroneopterin + Phosphate  (cytosol)
   Genes: WP_060583455.1 or WP_060585507.1 or WP_060586375.1 or WP_060586655.1 or WP_082178049.1

130. Dihydroneopterin aldolase reversible, EC 4.1.2.25
   Dihydroneopterin <=> 6-hydroxymethyl dihydropterin + Glycolaldehyde  (cytosol)
   Genes: WP_050667330.1

131. 6-hydroxymethyl-dihydropterin pyrophosphokinase, EC 2.7.6.3
   6-hydroxymethyl dihydropterin + ATP => 6-hydroxymethyl-dihydropterin pyrophosphate + AMP + H+  (cytosol)
   Genes: WP_050667911.1 or WP_060584032.1

132. GTP cyclohydrolase II (25drapp), EC 3.5.4.25
   GTP + 3 H2O => 2,5-Diamino-6-(ribosylamino)-4-(3H)-pyrimidinone 5'-phosphate + Formate + 2 H+ + Diphosphate  (cytosol)
   Genes: WP_050665889.1

133. Diaminohydroxyphosphoribosylaminopryrimidine deaminase (25drapp), EC 3.5.4.26
   2,5-Diamino-6-(ribosylamino)-4-(3H)-pyrimidinone 5'-phosphate + H+ + H2O => 5-Amino-6-(5'-phosphoribosylamino)uracil + Ammonium  (cytosol)
   Genes: WP_060584560.1

134. 5-amino-6-(5-phosphoribosylamino)uracil reductase, EC 1.1.1.193
   5-Amino-6-(5'-phosphoribosylamino)uracil + H+ + NADPH => 5-Amino-6-(5'-phosphoribitylamino)uracil + NADP+  (cytosol)
   Genes: WP_060584560.1

135. Pyrimidine phosphatase, EC 3.1.3.-
   5-Amino-6-(5'-phosphoribitylamino)uracil + H2O => 4-(1-D-Ribitylamino)-5-aminouracil + Phosphate  (cytosol)
   Genes: WP_050667979.1

136. GTP diphosphokinase, EC 2.7.6.5
   ATP + GTP => AMP + Guanosine 3'-diphosphate 5'-triphosphate + H+  (cytosol)
   Genes: WP_060584330.1

137. Guanosine 3'-diphosphate 5'-triphosphate 3'-diphosphatase, EC 3.1.7.2
   Guanosine 3'-diphosphate 5'-triphosphate + H2O => GTP + Diphosphate  (cytosol)
   Genes: WP_060583554.1

138. Guanosine-5'-triphosphate,3'-diphosphate diphosphatase, EC 3.6.1.40
   Guanosine 3'-diphosphate 5'-triphosphate + H2O => H+ + Phosphate + Guanosine 3',5'-bis(diphosphate)  (cytosol)
   Genes: WP_060585469.1 or WP_060588167.1

139. Hydroxyethylthiazole kinase, EC 2.7.1.50
   4-Methyl-5-(2-hydroxyethyl)-thiazole + ATP => 4-Methyl-5-(2-phosphoethyl)-thiazole + ADP + H+  (cytosol)

140. Hydroxymethylpyrimidine kinase (ATP), EC 2.7.1.49
   4-Amino-5-hydroxymethyl-2-methylpyrimidine + ATP => 4-Amino-2-methyl-5-phosphomethylpyrimidine + ADP + H+  (cytosol)
   Genes: WP_060586924.1 or WP_060587216.1

141. Isochorismate synthase, EC 5.4.4.2
   Chorismate <=> Isochorismate  (cytosol)
   Genes: WP_060583799.1 or WP_060586889.1

142. Isochorismatase, EC 3.3.2.1
   H2O + Isochorismate => 2,3-Dihydro-2,3-dihydroxybenzoate + Pyruvate  (cytosol)
   Genes: WP_060586887.1

143. 2,3-dihydro-2,3-dihydroxybenzoate dehydrogenase, EC 1.3.1.28
   2,3-Dihydro-2,3-dihydroxybenzoate + NAD+ <=> 2,3-Dihydroxybenzoate + H+ + NADH  (cytosol)
   Genes: WP_060586134.1 or WP_060588303.1

144. 2,3-dihydroxybenzoate adenylate synthase, EC 2.7.7.58
   2,3-Dihydroxybenzoate + ATP + H+ => (2,3-Dihydroxybenzoyl)adenylate + Diphosphate  (cytosol)
   Genes: WP_060586888.1

145. Enterochelin synthase
   3 (2,3-Dihydroxybenzoyl)adenylate + 3 L-seryl-AMP => 6 AMP + Enterochelin + 9 H+  (cytosol)
   Genes: WP_082634852.1

146. Enterochelin synthase
   3 (2,3-Dihydroxybenzoyl)adenylate + 3 L-seryl-AMP => 6 AMP + Enterochelin + 6 H+  (cytosol)
   Genes: WP_082634852.1

147. 2,3-dihydroxybenzoate adenylate synthase, EC 2.7.7.58
   2,3-Dihydroxybenzoate + ATP => (2,3-Dihydroxybenzoyl)adenylate + Diphosphate  (cytosol)
   Genes: WP_060586888.1

148. Lipoyl(octanoyl) transferase
   H+ + Octanoyl-ACP (n-C8:0ACP) => Acyl carrier protein + Octanoate (protein bound)  (cytosol)
   Genes: WP_050666636.1

149. 3-methyl-2-oxobutanoate hydroxymethyltransferase, EC 2.1.2.11
   3-Methyl-2-oxobutanoate + H2O + 5,10-Methylenetetrahydrofolate => 2-Dehydropantoate + 5,6,7,8-Tetrahydrofolate  (cytosol)
   Genes: WP_060587012.1

150. 2-dehydropantoate 2-reductase, EC 1.1.1.169
   2-Dehydropantoate + H+ + NADPH => NADP+ + (R)-Pantoate  (cytosol)
   Genes: WP_050665818.1 or WP_060588114.1

151. NAD diphosphatase, EC 3.6.1.9
   H2O + NAD+ => AMP + 2 H+ + NMN  (cytosol)
   Genes: WP_060587213.1 or WP_060587388.1

152. Nicotinamide-nucleotide adenylyltransferase, EC 2.7.7.18
   ATP + H+ + NMN => NAD+ + Diphosphate  (cytosol)
   Genes: WP_060587225.1 or WP_060587388.1

153. NAD kinase, EC 2.7.1.23
   ATP + NAD+ => ADP + H+ + NADP+  (cytosol)
   Genes: WP_060585121.1

154. NAD nucleosidase, EC 3.5.1.-
   H2O + NAD+ => ADPribose + H+ + Nicotinamide  (cytosol)

155. Nicotinamidase, EC 3.5.1.19
   H2O + Nicotinamide => Nicotinate + Ammonium  (cytosol)
   Genes: WP_060585959.1 or WP_060587854.1

156. Nicotinic acid mononucleotide pyrophosphorylase, EC 6.3.4.21
   ATP + H2O + Nicotinate + 5-Phospho-alpha-D-ribose 1-diphosphate => ADP + Nicotinate D-ribonucleotide + Phosphate + Diphosphate  (cytosol)
   Genes: WP_050665248.1

157. NAD synthase (nh3), EC 6.3.1.5
   ATP + Deamino-NAD+ + Ammonium => AMP + H+ + NAD+ + Diphosphate  (cytosol)
   Genes: WP_060587309.1

158. Nmn hydrolysis, EC 3.1.3.5
   H2O + NMN => Phosphate + N Ribosylnicotinamide C11H15N2O5  (extracellular space)
   Genes: WP_060584015.1

159. Ribosylnicotinamide kinase, EC 2.7.1.22
   ATP + N Ribosylnicotinamide C11H15N2O5 => ADP + H+ + NMN  (cytosol)
   Genes: WP_060584027.1

160. (L-seryl)adenylate synthase
   ATP + H+ + L-Serine <=> Diphosphate + L-seryl-AMP  (cytosol)
   Genes: WP_060586884.1 or WP_060586886.1

161. Thiamine kinase, EC 2.7.1.89
   ATP + Thiamin => ADP + H+ + Thiamin monophosphate  (cytosol)

162. Tyrosine lyase, EC 4.1.99.19
   S-Adenosyl-L-methionine + NADPH + L-Tyrosine => P-Cresol + 5'-Deoxyadenosine + Dehydroglycine + H+ + L-Methionine + NADP+  (cytosol)
   Genes: WP_060587716.1

Genes: WP_060583621.1, WP_060585498.1, WP_060588312.1, WP_060586979.1, WP_060585078.1, WP_050664848.1, WP_060586093.1, WP_060583997.1, WP_082634826.1, WP_050666073.1, WP_060585538.1, WP_050665385.1, WP_082634920.1, WP_050666380.1, WP_060587722.1, WP_060584560.1, WP_060584121.1, WP_050667443.1, WP_060585657.1, WP_050664603.1, WP_060585196.1, WP_060584740.1, WP_060584057.1, WP_050665652.1, WP_060585625.1, WP_060585640.1, WP_060586304.1, WP_060587802.1, WP_060587603.1, WP_060587792.1, WP_060584564.1, WP_060586134.1, WP_060588303.1, WP_060586888.1, WP_050667674.1, WP_060587316.1, WP_060586504.1, WP_050667852.1, WP_060583791.1, WP_060587158.1, WP_050667330.1, WP_060584213.1, WP_060584207.1, WP_050667817.1, WP_060585556.1, WP_060583455.1, WP_060585507.1, WP_060586375.1, WP_060586655.1, WP_082178049.1, WP_050666594.1, WP_060587256.1, WP_050665818.1, WP_060588114.1, WP_060586937.1, WP_060584205.1, WP_050667222.1, WP_060584373.1, WP_082634852.1, WP_060588164.1, WP_060584010.1, WP_060584015.1, WP_060588286.1, WP_060583720.1, WP_060587329.1, WP_060584434.1, WP_060587141.1, WP_060583554.1, WP_060584330.1, WP_060587335.1, WP_050667347.1, WP_060584134.1, WP_060586825.1, WP_060588023.1, WP_050666864.1, WP_060585659.1, WP_050665889.1, WP_060585469.1, WP_060588167.1, WP_060583302.1, WP_060586838.1, WP_060587109.1, WP_060588188.1, WP_060586924.1, WP_060587216.1, WP_050667911.1, WP_060584032.1, WP_050665525.1, WP_050665062.1, WP_050665063.1, WP_050666393.1, WP_050665064.1, WP_060583799.1, WP_060586889.1, WP_060586887.1, WP_060584827.1, WP_050666636.1, WP_050666635.1, WP_050664716.1, WP_050667074.1, WP_060583964.1, WP_050667354.1, WP_060584071.1, WP_050666252.1, WP_060587012.1, WP_050666254.1, WP_060587183.1, WP_082634802.1, WP_060585654.1, WP_060587213.1, WP_060587388.1, WP_060585121.1, WP_060587309.1, WP_050665248.1, WP_060587225.1, WP_060585959.1, WP_060587854.1, WP_060587253.1, WP_050667669.1, WP_060586406.1, WP_060588165.1, WP_060588031.1, WP_060583798.1, WP_060587014.1, WP_060585037.1, WP_060587578.1, WP_050667452.1, WP_060587560.1, WP_060586511.1, WP_050667979.1, WP_060588054.1, WP_060588025.1, WP_050665301.1, WP_050665374.1, WP_060584059.1, WP_050665306.1, WP_060588191.1, WP_060587154.1, WP_060586226.1, WP_050665834.1, WP_060584562.1, WP_060584027.1, WP_060586884.1, WP_060586886.1, WP_060587071.1, WP_060587840.1, WP_060583789.1, WP_060588202.1, WP_060584570.1, WP_058628284.1, WP_060584589.1, WP_060587715.1, WP_060587716.1, WP_060587718.1, WP_042009043.1, WP_060587720.1, WP_050666906.1, WP_060583457.1, WP_060583459.1, WP_050666181.1

Subsystem: Cofactor and Prosthetic Group Biosynthesis